Folate biosynthesis - Legionella lytica
KEGG pathway lly00790
Organism: Legionella lytica (Prokaryotes > Bacteria > other Gammaproteobacteria > Legionella)
Derived from the reference map by orthology, which does not show that the pathway is active here.
Class: Metabolism > Metabolism of cofactors and vitamins

[Tetrahydrofolate biosynthesis, GTP => THF (module M00126, partly present)]
1) GTP => Formamidopyrimidine nucleoside triphosphate. GTP + H2O <=> Formamidopyrimidine nucleoside triphosphate (R00428, EC 3.5.4.16). Catalysed by GTP cyclohydrolase IA: folE (J2N86_05915), folE (J2N86_12415).
2) Formamidopyrimidine nucleoside triphosphate => 2,5-Diaminopyrimidine nucleoside triphosphate. Formamidopyrimidine nucleoside triphosphate + H2O <=> 2,5-Diaminopyrimidine nucleoside triphosphate + Formate (R05046, EC 3.5.4.16). Catalysed by GTP cyclohydrolase IA: folE.
3) 2,5-Diaminopyrimidine nucleoside triphosphate <=> 2,5-Diamino-6-(5'-triphosphoryl-3',4'-trihydroxy-2'-oxopentyl)-amino-4-oxopyrimidine (R05048, EC 3.5.4.16). Catalysed by GTP cyclohydrolase IA: folE.
4) 2,5-Diamino-6-(5'-triphosphoryl-3',4'-trihydroxy-2'-oxopentyl)-amino-4-oxopyrimidine => 7,8-Dihydroneopterin 3'-triphosphate. 7,8-Dihydroneopterin 3'-triphosphate + H2O <=> 2,5-Diamino-6-(5'-triphosphoryl-3',4'-trihydroxy-2'-oxopentyl)-amino-4-oxopyrimidine (R04639, EC 3.5.4.16). Catalysed by GTP cyclohydrolase IA: folE.
5) 7,8-Dihydroneopterin 3'-triphosphate => Dihydroneopterin phosphate. Reaction R04638. No gene is listed for this step.
6) Dihydroneopterin phosphate => 7,8-Dihydroneopterin. Reaction R04621. No gene is listed for this step.
7) 7,8-Dihydroneopterin => 6-(Hydroxymethyl)-7,8-dihydropterin. 7,8-Dihydroneopterin <=> Glycolaldehyde + 6-(Hydroxymethyl)-7,8-dihydropterin (R03504, EC 4.1.2.25). Catalysed by 7,8-dihydroneopterin aldolase/epimerase/oxygenase: folB (J2N86_11825).
8) 6-(Hydroxymethyl)-7,8-dihydropterin => 6-Hydroxymethyl-7,8-dihydropterin diphosphate. ATP + 6-(Hydroxymethyl)-7,8-dihydropterin <=> AMP + 6-Hydroxymethyl-7,8-dihydropterin diphosphate (R03503, EC 2.7.6.3). Catalysed by 2-amino-4-hydroxy-6-hydroxymethyldihydropteridine diphosphokinase: folK (J2N86_07940).
9) From the product of step 7: 6-(Hydroxymethyl)-7,8-dihydropterin => Dihydropteroate. 6-(Hydroxymethyl)-7,8-dihydropterin + 4-Aminobenzoate <=> Dihydropteroate + H2O (R03066, EC 2.5.1.15). Catalysed by dihydropteroate synthase: folP (J2N86_12550).
10) From the product of step 8: 6-Hydroxymethyl-7,8-dihydropterin diphosphate => Dihydropteroate. 6-Hydroxymethyl-7,8-dihydropterin diphosphate + 4-Aminobenzoate <=> Diphosphate + Dihydropteroate (R03067, EC 2.5.1.15). Catalysed by dihydropteroate synthase: folP.
11) Dihydropteroate => Dihydrofolate. ATP + Dihydropteroate + L-Glutamate <=> ADP + Orthophosphate + Dihydrofolate (R02237, EC 6.3.2.12, 6.3.2.17). Catalysed by dihydrofolate synthase / folylpolyglutamate synthase: folC (J2N86_07235).
12) Dihydrofolate <=> Tetrahydrofolate. Tetrahydrofolate + NAD+ <=> Dihydrofolate + NADH + H+ (R00936, EC 1.5.1.3). Catalysed by dihydrofolate reductase: J2N86_01300. Alternatively: Tetrahydrofolate + NADP+ <=> Dihydrofolate + NADPH + H+ (R00939, EC 1.5.1.3). Catalysed by dihydrofolate reductase: J2N86_01300.

[PreQ1 biosynthesis, GTP => 7-Aminomethyl-7-deazaguanine (module M00988, partly present)]
1) GTP => Formamidopyrimidine nucleoside triphosphate. Reaction R00428 (folE), as in step 1 of module M00126.
2) Formamidopyrimidine nucleoside triphosphate => 2,5-Diaminopyrimidine nucleoside triphosphate. Reaction R05046 (folE), as in step 2 of module M00126.
3) 2,5-Diaminopyrimidine nucleoside triphosphate => 2,5-Diamino-6-(5'-triphosphoryl-3',4'-trihydroxy-2'-oxopentyl)-amino-4-oxopyrimidine. Reaction R05048 (folE), as in step 3 of module M00126.
4) 2,5-Diamino-6-(5'-triphosphoryl-3',4'-trihydroxy-2'-oxopentyl)-amino-4-oxopyrimidine => 7,8-Dihydroneopterin 3'-triphosphate. Reaction R04639 (folE), as in step 4 of module M00126.
5) 7,8-Dihydroneopterin 3'-triphosphate => 6-Carboxy-5,6,7,8-tetrahydropterin. 7,8-Dihydroneopterin 3'-triphosphate + H2O <=> 6-Carboxy-5,6,7,8-tetrahydropterin + Acetaldehyde + Triphosphate (R09959, EC 4.1.2.50). Catalysed by 6-pyruvoyltetrahydropterin/6-carboxytetrahydropterin synthase: J2N86_00710.
6) 6-Carboxy-5,6,7,8-tetrahydropterin => 7-Carboxy-7-carbaguanine. Reaction R10002. No gene is listed for this step.
7) 7-Carboxy-7-carbaguanine => 7-Cyano-7-carbaguanine. 2 ATP + Ammonia + 7-Carboxy-7-carbaguanine <=> 2 AMP + 2 Diphosphate + 7-Cyano-7-carbaguanine (R09978, EC 6.3.4.20). Catalysed by 7-cyano-7-deazaguanine synthase: queC (J2N86_00825).
8) 7-Cyano-7-carbaguanine => 7-Aminomethyl-7-carbaguanine. Reaction R07605. No gene is listed for this step.

[Further reactions]
- GTP => 2,5-Diamino-6-(5-phospho-D-ribosylamino)pyrimidin-4(3H)-one. GTP + 4 H2O <=> Formate + 2,5-Diamino-6-(5-phospho-D-ribosylamino)pyrimidin-4(3H)-one + 2 Orthophosphate (R00425, EC 3.5.4.25). Catalysed by 3,4-dihydroxy 2-butanone 4-phosphate synthase / GTP cyclohydrolase II: ribB (J2N86_06540).
- 7,8-Dihydroneopterin 3'-triphosphate => 6-Pyruvoyltetrahydropterin. 7,8-Dihydroneopterin 3'-triphosphate <=> 6-Pyruvoyltetrahydropterin + Triphosphate (R04286, EC 4.2.3.12). Catalysed by 6-pyruvoyltetrahydropterin/6-carboxytetrahydropterin synthase: J2N86_00710.
- 7,8-Dihydroneopterin => 7,8-Dihydroxanthopterin. 7,8-Dihydroneopterin + Oxygen <=> 7,8-Dihydroxanthopterin + Formate + Glycolaldehyde (R11037, EC 1.13.11.81). Catalysed by 7,8-dihydroneopterin aldolase/epimerase/oxygenase: folB.
- 7,8-Dihydroneopterin <=> 7,8-Dihydromonapterin (R11073, EC 5.1.99.8). Catalysed by 7,8-dihydroneopterin aldolase/epimerase/oxygenase: folB.
- Dihydrofolate <=> Folate. Dihydrofolate + NAD+ <=> Folate + NADH + H+ (R02235, EC 1.5.1.3). Catalysed by dihydrofolate reductase: J2N86_01300.
- Folate => Tetrahydrofolate. Tetrahydrofolate + 2 NAD+ <=> Folate + 2 NADH + 2 H+ (R00937, EC 1.5.1.3). Catalysed by dihydrofolate reductase: J2N86_01300.
- Tetrahydrofolate <=> THF-L-glutamate. ATP + Tetrahydrofolate + L-Glutamate <=> ADP + Orthophosphate + THF-L-glutamate (R00942, EC 6.3.2.17). Catalysed by dihydrofolate synthase / folylpolyglutamate synthase: folC.
- Folate => Tetrahydrofolate. Tetrahydrofolate + 2 NADP+ <=> Folate + 2 NADPH + 2 H+ (R00940, EC 1.5.1.3). Catalysed by dihydrofolate reductase: J2N86_01300.
- Dihydrofolate <=> Folate. Dihydrofolate + NADP+ <=> Folate + NADPH + H+ (R02236, EC 1.5.1.3). Catalysed by dihydrofolate reductase: J2N86_01300.
- Tetrahydrobiopterin => 4a-Hydroxytetrahydrobiopterin. L-Phenylalanine + Tetrahydrobiopterin + Oxygen <=> L-Tyrosine + 4a-Hydroxytetrahydrobiopterin (R07211, EC 1.14.16.1). Catalysed by phenylalanine-4-hydroxylase: J2N86_02620.
- 4a-Hydroxytetrahydrobiopterin => Dihydrobiopterin. 4a-Hydroxytetrahydrobiopterin <=> Dihydrobiopterin + H2O (R04734, EC 4.2.1.96). Catalysed by 4a-hydroxytetrahydrobiopterin dehydratase: J2N86_10665.
- 7,8-Dihydrobiopterin => Tetrahydrobiopterin. Tetrahydrobiopterin + NADP+ <=> 7,8-Dihydrobiopterin + NADPH + H+ (R11765, EC 1.5.1.3, 1.5.1.33). Catalysed by dihydrofolate reductase: J2N86_01300; pteridine reductase: J2N86_00700.
- Chorismate => 4-Amino-4-deoxychorismate. Chorismate + L-Glutamine <=> 4-Amino-4-deoxychorismate + L-Glutamate (R01716, EC 2.6.1.85). Catalysed by para-aminobenzoate synthetase component I: pabB (J2N86_07855).
- 4-Amino-4-deoxychorismate => 4-Aminobenzoate. 4-Amino-4-deoxychorismate <=> 4-Aminobenzoate + Pyruvate (R05553, EC 4.1.3.38). Catalysed by 4-amino-4-deoxychorismate lyase: J2N86_02350.
- Biopterin => Tetrahydrobiopterin. Tetrahydrobiopterin + 2 NADP+ <=> Biopterin + 2 NADPH + 2 H+ (R01812, EC 1.5.1.33). Catalysed by pteridine reductase: J2N86_00700.
- Biopterin => 7,8-Dihydrobiopterin. 7,8-Dihydrobiopterin + NADP+ <=> Biopterin + NADPH + H+ (R12644, EC 1.5.1.33). Catalysed by pteridine reductase: J2N86_00700.
- THF-polyglutamate <=> THF-polyglutamate. ATP + THF-polyglutamate(n) + L-Glutamate <=> ADP + Orthophosphate + THF-polyglutamate(n+1) (R04241, EC 6.3.2.17). Catalysed by dihydrofolate synthase / folylpolyglutamate synthase: folC.
